A KEGG organism pathway
Organism: Chryseobacterium gotjawalense (Prokaryotes > Bacteria > Bacteroidota > Chryseobacterium)
The steps and any description are KEGG's general ones. This genome's genes are matched to them by orthology.

[Reaction sequence 1]
1. Pyruvate + Thiamin diphosphate => 2-(alpha-Hydroxyethyl)thiamine diphosphate. Pyruvate + Thiamin diphosphate <=> 2-(alpha-Hydroxyethyl)thiamine diphosphate + CO2 (R00014, EC 1.2.4.1). Catalysed by pyruvate dehydrogenase E1 component subunit alpha: pdhA (QGN23_03040); pyruvate dehydrogenase E1 component subunit beta: QGN23_14540.
2. 2-(alpha-Hydroxyethyl)thiamine diphosphate + Enzyme N6-(lipoyl)lysine <=> [Dihydrolipoyllysine-residue acetyltransferase] S-acetyldihydrolipoyllysine + Thiamin diphosphate (R03270, EC 1.2.4.1). Catalysed by pyruvate dehydrogenase E1 component subunit alpha: pdhA; pyruvate dehydrogenase E1 component subunit beta: QGN23_14540.
3. [Dihydrolipoyllysine-residue acetyltransferase] S-acetyldihydrolipoyllysine <=> Acetyl-CoA + Enzyme N6-(dihydrolipoyl)lysine. Acetyl-CoA + Enzyme N6-(dihydrolipoyl)lysine <=> CoA + [Dihydrolipoyllysine-residue acetyltransferase] S-acetyldihydrolipoyllysine (R02569, EC 2.3.1.12). Catalysed by pyruvate dehydrogenase E2 component (dihydrolipoyllysine-residue acetyltransferase): QGN23_03035.
  Alternative to steps 1-3: Pyruvate => Acetyl-CoA. Pyruvate + CoA + NAD+ <=> Acetyl-CoA + CO2 + NADH + H+ (R00209, EC 1.2.1.104). Catalysed by pyruvate dehydrogenase E1 component subunit alpha: pdhA; pyruvate dehydrogenase E1 component subunit beta: QGN23_14540; dihydrolipoyl dehydrogenase: lpdA (QGN23_03275), lpdA (QGN23_05345); pyruvate dehydrogenase E2 component (dihydrolipoyllysine-residue acetyltransferase): QGN23_03035.
4. Enzyme N6-(dihydrolipoyl)lysine <=> Enzyme N6-(lipoyl)lysine. Enzyme N6-(dihydrolipoyl)lysine + NAD+ <=> Enzyme N6-(lipoyl)lysine + NADH + H+ (R07618, EC 1.8.1.4). Catalysed by dihydrolipoyl dehydrogenase: lpdA.

[Reaction sequence 2]
1. Phosphoenolpyruvate + CO2 => Oxaloacetate. Orthophosphate + Oxaloacetate <=> H2O + Phosphoenolpyruvate + CO2 (R00345, EC 4.1.1.31). Catalysed by phosphoenolpyruvate carboxylase: QGN23_00395.
2. Oxaloacetate <=> (S)-Malate. (S)-Malate + NAD+ <=> Oxaloacetate + NADH + H+ (R00342, EC 1.1.1.37). Catalysed by malate dehydrogenase: QGN23_12915.

[Further reactions]
  (S)-Malate <=> Pyruvate + CO2. (S)-Malate + NADP+ <=> Pyruvate + CO2 + NADPH + H+ (R00216, EC 1.1.1.40). Catalysed by malate dehydrogenase (oxaloacetate-decarboxylating)(NADP+): QGN23_13050.
  Acetyl phosphate <=> Acetate. ATP + Acetate <=> ADP + Acetyl phosphate (R00315, EC 2.7.2.1). Catalysed by acetate kinase: QGN23_06375.
  Pyruvate <=> Phosphoenolpyruvate. ATP + Pyruvate + H2O <=> AMP + Phosphoenolpyruvate + Orthophosphate (R00199, EC 2.7.9.2). Catalysed by pyruvate, water dikinase: ppsA (QGN23_12885).
  Phosphoenolpyruvate => Pyruvate. ATP + Pyruvate <=> ADP + Phosphoenolpyruvate (R00200, EC 2.7.1.40). Catalysed by pyruvate kinase: pyk (QGN23_11550).
  Acetate <=> Acetyl adenylate. ATP + Acetate <=> Diphosphate + Acetyl adenylate (R00316, EC 6.2.1.1). Catalysed by acetyl-CoA synthetase: acs (QGN23_05480).
  Acetyl adenylate <=> Acetyl-CoA. Acetyl adenylate + CoA <=> AMP + Acetyl-CoA (R00236, EC 6.2.1.1). Catalysed by acetyl-CoA synthetase: acs.
  Acetyl-CoA => Acetoacetyl-CoA. 2 Acetyl-CoA <=> CoA + Acetoacetyl-CoA (R00238, EC 2.3.1.9). Catalysed by acetyl-CoA C-acetyltransferase: QGN23_03550.
  Acetyl-CoA => (S)-Malate. (S)-Malate + CoA <=> Acetyl-CoA + H2O + Glyoxylate (R00472, EC 2.3.3.9). Catalysed by malate synthase: aceB (QGN23_14405).
  Acetyl-CoA => Malonyl-CoA. ATP + Acetyl-CoA + HCO3- <=> ADP + Orthophosphate + Malonyl-CoA (R00742, EC 6.4.1.2). Catalysed by acetyl-CoA carboxylase, biotin carboxylase subunit: accC (QGN23_12425); acetyl-CoA carboxylase carboxyl transferase subunit alpha: QGN23_12485; acetyl-CoA carboxylase carboxyl transferase subunit beta: accD (QGN23_09620); acetyl-CoA carboxylase biotin carboxyl carrier protein: accB (QGN23_12420).
  Oxaloacetate <=> Phosphoenolpyruvate. ATP + Oxaloacetate <=> ADP + Phosphoenolpyruvate + CO2 (R00341, EC 4.1.1.49). Catalysed by phosphoenolpyruvate carboxykinase (ATP): pckA (QGN23_08540).
  Phosphoenolpyruvate => Pyruvate. Nucleoside triphosphate + Pyruvate <=> NDP + Phosphoenolpyruvate (R02320, EC 2.7.1.40). Catalysed by pyruvate kinase: pyk.
  (S)-Malate <=> Fumarate. (S)-Malate <=> Fumarate + H2O (R01082, EC 4.2.1.2). Catalysed by fumarate hydratase, class I: QGN23_09530; fumarate hydratase, class II: fumC (QGN23_09520).
  (S)-Malate <=> Oxaloacetate. (S)-Malate + FAD <=> Oxaloacetate + FADH2 (R01257, EC 1.1.5.4). Catalysed by malate dehydrogenase (quinone): mqo (QGN23_00830).
  Ethanol <=> Acetaldehyde. Ethanol + NADP+ <=> Acetaldehyde + NADPH + H+ (R00746, EC 1.1.1.2). Catalysed by alcohol dehydrogenase (NADP+): QGN23_12180.
  Acetaldehyde <=> Acetate. Acetaldehyde + NAD+ + H2O <=> Acetate + NADH + H+ (R00710, EC 1.2.1.3). Catalysed by aldehyde dehydrogenase (NAD+): QGN23_05045, QGN23_06765.
  Ethanol <=> Acetaldehyde. Ethanol + NAD+ <=> Acetaldehyde + NADH + H+ (R00754, EC 1.1.1.1). Catalysed by alcohol dehydrogenase, propanol-preferring: QGN23_02895, QGN23_04280.
  (R)-S-Lactoylglutathione => (R)-Lactate. (R)-S-Lactoylglutathione + H2O <=> Glutathione + (R)-Lactate (R01736, EC 3.1.2.6). Catalysed by hydroxyacylglutathione hydrolase: QGN23_13225.

[Compounds on the reference map, across all species]
Pyruvate; Acetyl-CoA; Acetate; Oxaloacetate; Succinate; Formate; Thiamin diphosphate; Phosphoenolpyruvate; Malonyl-CoA; Acetaldehyde; Fumarate; (S)-Malate; (S)-Lactate; Acetyl phosphate; (R)-Lactate; Acetoacetyl-CoA; (S)-Lactaldehyde; Ethanol; Methylglyoxal; (R)-Lactaldehyde; (R)-2-Hydroxybutane-1,2,4-tricarboxylate; (R)-2-Ethylmalate; alpha-Isopropylmalate; Acetylenedicarboxylate; (R)-S-Lactoylglutathione; 2-Hydroxyethylenedicarboxylate; 2-(alpha-Hydroxyethyl)thiamine diphosphate; Acetyl adenylate; 2-Propylmalate; Enzyme N6-(lipoyl)lysine; Enzyme N6-(dihydrolipoyl)lysine; [Dihydrolipoyllysine-residue acetyltransferase] S-acetyldihydrolipoyllysine

The pathway described above: Pyruvate metabolism - Chryseobacterium gotjawalense
KEGG pathway chrc00620
Class: Metabolism > Carbohydrate metabolism

[Modules complete in this genome]
  CAM (Crassulacean acid metabolism), dark (M00168)
  Pyruvate oxidation, pyruvate => acetyl-CoA (M00307)

[Related pathways]
  Glycolysis / Gluconeogenesis; Citrate cycle (TCA cycle); Fatty acid biosynthesis; Alanine, aspartate and glutamate metabolism; Glycine, serine and threonine metabolism; Valine, leucine and isoleucine biosynthesis; Lysine biosynthesis; Glyoxylate and dicarboxylate metabolism; Propanoate metabolism; Butanoate metabolism; Nicotinate and nicotinamide metabolism
